Organism: Chaetura pelagica. Proteins placed by automatic annotation (unreviewed entries).

Sub-pathway: coproporphyrinogen-III from 5-aminolevulinate
Step 2 of 4: hydroxymethylbilane synthase (EC 2.5.1.61). Genes: M959_12515 (A0A093BE12)
  4 porphobilinogen + H2O = hydroxymethylbilane + 4 NH4(+) [RHEA:13185]

Pathway: protoporphyrin-IX biosynthesis (porphyrin-containing compound metabolism) in Chaetura pelagica.
